Organism: Gallus gallus

Inferred computationally, by protein orthology, from the curated human pathway; names of forms and residue numbers follow that pathway's proteins.

Steps:

Step 1. AAC1 imports a proton
Equation: H+ [mitochondrial intermembrane space] → H+ [mitochondrial matrix]
Catalyst: AAC1 (RCJMB04_1n4) [mitochondrial inner membrane], proton transmembrane transporter activity
Activators (+): LCFA(-) [mitochondrial inner membrane]
Negative regulators: ADP [cytosol]
Where:
  LCFA(-) = long-chain fatty acid anion
Evidence (PubMed): 37762012, 37449547, 31341297, 34758268
Follows, from another pathway: Electron transfer from reduced cytochrome c to molecular oxygen; NADH enters the respiratory chain at Complex I; Electron transfer from ubiquinol to cytochrome c of complex III

Genes (sub-pathways included) (4): PM20D1, RCJMB04_1n4, SLC25A14, UCP3

Pathway: Mitochondrial Uncoupling
Reactome R-GGA-166187; GO: adaptive thermogenesis (GO:1990845)

Parent pathway: Aerobic respiration and respiratory electron transport
Contains the pathways:
- The fatty acid cycling model
- Oleoyl-phe metabolism

Evidence (PubMed): 16098826, 34758268, 14715917, 15738989, 19076430, 16005426, 22524567, 14603310, 15886331, 21068725, 27374330, 15111103, 16604074